Organism: Rhodanobacter glycinis. Proteins placed by automatic annotation (unreviewed entries).

Sub-pathway: L-serine from 3-phospho-D-glycerate
Step 1 of 3: phosphoglycerate dehydrogenase (EC 1.1.1.95); 2-oxoglutarate reductase (EC 1.1.1.399). Genes: SAMN05192579_1173 (A0A1I4FCR9), EAH88_05355 (A0A502FPF9)
  (2R)-3-phosphoglycerate + NAD(+) = 3-phosphooxypyruvate + NADH + H(+) [RHEA:12641]
  (R)-2-hydroxyglutarate + NAD(+) = 2-oxoglutarate + NADH + H(+) [RHEA:49612]
Step 2 of 3: phosphoserine transaminase (EC 2.6.1.52). Genes: serC (SAMN05192579_107112, A0A1I4CS71), serC (EAH88_08140, A0A502C9U3)
  O-phospho-L-serine + 2-oxoglutarate = 3-phosphooxypyruvate + L-glutamate [RHEA:14329]
  4-(phosphooxy)-L-threonine + 2-oxoglutarate = (R)-3-hydroxy-2-oxo-4-phosphooxybutanoate + L-glutamate [RHEA:16573]

Pathway: L-serine biosynthesis (amino-acid biosynthesis) in Rhodanobacter glycinis.
